A KEGG organism pathway
Organism: Pseudoleptotrichia goodfellowii (Prokaryotes > Bacteria > Fusobacteriota > Pseudoleptotrichia)
Projected from a reference pathway through KEGG orthologs, so not all of it need apply to this organism.

Reactions:
  L-Glutamate => L-Glutamyl 5-phosphate. ATP + L-Glutamate <=> ADP + L-Glutamyl 5-phosphate (R00239, EC 2.7.2.11). Catalysed by glutamate 5-kinase: JCM16774_1973.
  L-Glutamyl 5-phosphate => L-Glutamate 5-semialdehyde. L-Glutamate 5-semialdehyde + Orthophosphate + NADP+ <=> L-Glutamyl 5-phosphate + NADPH + H+ (R03313, EC 1.2.1.41). Catalysed by glutamate-5-semialdehyde dehydrogenase: proA (JCM16774_1970).

This pathway is Carbapenem biosynthesis - Pseudoleptotrichia goodfellowii.
KEGG pathway lgo00332
Class: Metabolism > Biosynthesis of other secondary metabolites
